2-dehydro-3-deoxy-D-gluconate degradation in Salmonella enterica subsp. enterica serovar Poona

Class: Carbohydrate acid metabolism. Proteins placed by automatic annotation (unreviewed entries).

Sub-pathway: D-glyceraldehyde 3-phosphate and pyruvate from 2-dehydro-3-deoxy-D-gluconate
Step 2 of 2: 2-dehydro-3-deoxy-phosphogluconate aldolase (EC 4.1.2.14); 2-dehydro-3-deoxy-phosphogluconate/2-dehydro-3-deoxy-6-phosphogalactonate aldolase (EC 4.1.2.55); (4S)-4-hydroxy-2-oxoglutarate aldolase (EC 4.1.3.42). Genes: C9F07_14705 (A0A4Z0M8I3)
  2-dehydro-3-deoxy-6-phospho-D-gluconate = D-glyceraldehyde 3-phosphate + pyruvate [RHEA:17089]
  (4S)-4-hydroxy-2-oxoglutarate = glyoxylate + pyruvate [RHEA:35639]
